MapMan bin: Coenzyme metabolism > tetrahydrofolate metabolism > p-aminobenzoate biosynthesis > aminodeoxychorismate lyase
Species: Coffea canephora
Database: MapMan bin assignment (PLAZA 5.0)
Identifier: 7.5.1.2
Parent bin: Coenzyme metabolism > tetrahydrofolate metabolism > p-aminobenzoate biosynthesis

Genes assigned to this bin (2):
- Cc08_g09120
- Cc05_g11700
